A KEGG organism pathway
Organism: Exiguobacterium alkaliphilum (Prokaryotes > Bacteria > Bacilli > Exiguobacterium)
Genes are placed on KEGG's reference pathway by orthology. The organism may not use every step.

[Genes]
mfd (KB235_02040): transcription-repair coupling factor [K03723; EC 5.6.2.4]
uvrA (KB235_06120): excinuclease ABC subunit UvrA [K03701]
uvrB (KB235_06115): excinuclease ABC subunit UvrB [K03702]
uvrC (KB235_12330): excinuclease ABC subunit UvrC [K03703]
pcrA (KB235_14290): DNA helicase PcrA [K03657; EC 5.6.2.4]
polA (KB235_07125): DNA polymerase I [K02335; EC 2.7.7.7]
ligA (KB235_14285): NAD-dependent DNA ligase LigA [K01972; EC 6.5.1.2]

Name of this pathway: Nucleotide excision repair - Exiguobacterium alkaliphilum
KEGG pathway eap03420
Class: Genetic Information Processing > Replication and repair
